Organism: Enterococcus sulfureus ATCC 49903. Proteins placed by automatic annotation (unreviewed entries).

Sub-pathway: UMP from uracil
Step 1 of 1: uracil phosphoribosyltransferase (EC 2.4.2.9). Genes: upp (I573_00679, S0L5P5)
  UMP + diphosphate = 5-phospho-alpha-D-ribose 1-diphosphate + uracil [RHEA:13017]

Sub-pathway: UMP from uridine
Step 1 of 1: uridine/cytidine kinase (EC 2.7.1.48). Genes: udk (I573_00656, S0L8L9)
  uridine + ATP = UMP + ADP + H(+) [RHEA:16825]
  cytidine + ATP = CMP + ADP + H(+) [RHEA:24674]

Pathway: UMP biosynthesis via salvage pathway (pyrimidine metabolism) in Enterococcus sulfureus ATCC 49903.
